Organism: Mus musculus
Source: Rat Genome Database disease ontology annotations
Evidence codes: ISO sequence orthology

Genes annotated directly (1):
- Tpp1 (tripeptidyl peptidase I): ISO from CTD; ISO from OMIM; ISO from ClinVar PMID:10330339

Disease: autosomal recessive spinocerebellar ataxia 7
An autosomal recessive cerebellar ataxia that is characterized by onset of progressive gait difficulties, eye movement abnormalities, and dysarthria in the first or second decade of life and that has material basis in compound heterozygous mutation in the TPP1 gene on chromosome 11p15.
Identifier: DOID:0080059
Synonyms: childhood-onset autosomal recessive slowly progressive spinocerebellar ataxia; SCAR7
Parent terms: is a autosomal recessive cerebellar ataxia
